Organism: Streptomyces paludis. Proteins placed by automatic annotation (unreviewed entries).

Sub-pathway: 2,5-dioxopentanoate from D-glucarate
Step 2 of 2: 5-dehydro-4-deoxyglucarate dehydratase (EC 4.2.1.41). Genes: DVK44_31170 (A0A345HXK6)
  5-dehydro-4-deoxy-D-glucarate + H(+) = 2,5-dioxopentanoate + CO2 + H2O [RHEA:24608]

Pathway: D-glucarate degradation (carbohydrate acid metabolism) in Streptomyces paludis.
